A KEGG organism pathway
Organism: Streptomyces globisporus (Prokaryotes > Bacteria > Actinomycetota > Streptomyces)
Genes are placed on KEGG's reference pathway by orthology. The organism may not use every step.

## Reaction sequence 1
Step 1: L-Ornithine <=> L-Glutamate 5-semialdehyde. L-Ornithine + 2-Oxoglutarate <=> L-Glutamate 5-semialdehyde + L-Glutamate (R00667, EC 2.6.1.13). Catalysed by ornithine--oxo-acid transaminase: rocD (WQO_22045), WQO_30795.
Step 2: L-Glutamate 5-semialdehyde <=> (S)-1-Pyrroline-5-carboxylate. L-Glutamate 5-semialdehyde <=> (S)-1-Pyrroline-5-carboxylate + H2O (R03314). Non-enzymatic.
Step 3: (S)-1-Pyrroline-5-carboxylate <=> L-Proline. L-Proline + NAD+ <=> (S)-1-Pyrroline-5-carboxylate + NADH + H+ (R01248, EC 1.5.1.2). Catalysed by pyrroline-5-carboxylate reductase: WQO_14885. Alternatively: L-Proline + NADP+ <=> (S)-1-Pyrroline-5-carboxylate + NADPH + H+ (R01251, EC 1.5.1.2). Catalysed by pyrroline-5-carboxylate reductase: WQO_14885.
Step 4: L-Proline => (S)-1-Pyrroline-5-carboxylate. L-Proline + Quinone <=> (S)-1-Pyrroline-5-carboxylate + Hydroquinone (R01253, EC 1.5.5.2). Catalysed by proline dehydrogenase: WQO_25525, WQO_33945.

## Reaction sequence 2
Step 1: L-Glutamate => L-Glutamyl 5-phosphate. ATP + L-Glutamate <=> ADP + L-Glutamyl 5-phosphate (R00239, EC 2.7.2.11). Catalysed by glutamate 5-kinase: WQO_10700.
Step 2: L-Glutamyl 5-phosphate => L-Glutamate 5-semialdehyde. L-Glutamate 5-semialdehyde + Orthophosphate + NADP+ <=> L-Glutamyl 5-phosphate + NADPH + H+ (R03313, EC 1.2.1.41). Catalysed by glutamate-5-semialdehyde dehydrogenase: WQO_10690.
Step 3: L-Glutamate 5-semialdehyde <=> (S)-1-Pyrroline-5-carboxylate. L-Glutamate 5-semialdehyde <=> (S)-1-Pyrroline-5-carboxylate + H2O (R03314). Non-enzymatic.
Step 4: (S)-1-Pyrroline-5-carboxylate <=> L-Proline. Reaction R01251 (WQO_14885), as in step 3 of reaction sequence 1.

## Reaction sequence 3 (genes listed for only part of it)
Step 1: L-Arginine => L-Ornithine. L-Arginine + H2O <=> L-Ornithine + Urea (R00551, EC 3.5.3.1). Catalysed by arginase: WQO_29670. Alternatively: L-Arginine + 2 H2O <=> L-Ornithine + CO2 + 2 Ammonia (R13308, EC 3.5.3.27). Catalysed by arginine dihydrolase: WQO_09165, WQO_31845.
Step 2: L-Ornithine => Putrescine. Reaction R00670. No gene is listed for this step.

## Further reactions
S-Adenosylmethioninamine + Putrescine => Spermidine. S-Adenosylmethioninamine + Putrescine <=> 5'-Methylthioadenosine + Spermidine (R01920, EC 2.5.1.16). Catalysed by spermidine synthase: WQO_18605.
N4-Acetylaminobutanal => 4-Acetamidobutanoate. N4-Acetylaminobutanal + NAD+ + H2O <=> 4-Acetamidobutanoate + NADH + H+ (R05050, EC 1.2.1.3). Catalysed by aldehyde dehydrogenase (NAD+): WQO_05060, WQO_06330, WQO_09485, WQO_15245, WQO_22415.
L-Glutamate 5-semialdehyde => L-Glutamate. L-Glutamate 5-semialdehyde + NADP+ + H2O <=> L-Glutamate + NADPH + H+ (R13148, EC 1.2.1.88). Catalysed by 1-pyrroline-5-carboxylate dehydrogenase: WQO_25530.
4-Guanidinobutanamide => 4-Guanidinobutanoate. 4-Guanidinobutanamide + H2O <=> 4-Guanidinobutanoate + Ammonia (R03180, EC 3.5.1.4). Catalysed by amidase: WQO_22670, WQO_29165.
Agmatine => N-Carbamoylputrescine. Agmatine + H2O <=> N-Carbamoylputrescine + Ammonia (R01416, EC 3.5.3.12). Catalysed by agmatine deiminase: WQO_25555.
4-Aminobutyraldehyde => 4-Aminobutanoate. 4-Aminobutyraldehyde + NADP+ + H2O <=> 4-Aminobutanoate + NADPH + H+ (R01986, EC 1.2.1.3). Catalysed by aldehyde dehydrogenase (NAD+): WQO_05060, WQO_06330, WQO_09485, WQO_15245, WQO_22415.
4-Aminobutyraldehyde => 4-Aminobutanoate. 4-Aminobutyraldehyde + NAD+ + H2O <=> 4-Aminobutanoate + NADH + H+ (R02549, EC 1.2.1.3). Catalysed by aldehyde dehydrogenase (NAD+): WQO_05060, WQO_06330, WQO_09485, WQO_15245, WQO_22415.
Putrescine => N-Acetylputrescine. Acetyl-CoA + Putrescine <=> CoA + N-Acetylputrescine (R01154, EC 2.3.1.57). Catalysed by diamine N-acetyltransferase: WQO_06270, WQO_13870.
Creatinine => N-Methylhydantoin. Creatinine + H2O <=> N-Methylhydantoin + Ammonia (R02922, EC 3.5.4.21). Catalysed by cytosine/creatinine deaminase: WQO_21225.
L-Glutamate 5-semialdehyde => L-Glutamate. L-Glutamate 5-semialdehyde + NAD+ + H2O <=> L-Glutamate + NADH + H+ (R00245, EC 1.2.1.88). Catalysed by 1-pyrroline-5-carboxylate dehydrogenase: WQO_25530.
(S)-1-Pyrroline-5-carboxylate => L-Glutamate. (S)-1-Pyrroline-5-carboxylate + NAD+ + 2 H2O <=> L-Glutamate + NADH + H+ (R00707, EC 1.2.1.88). Catalysed by 1-pyrroline-5-carboxylate dehydrogenase: WQO_25530.
L-1-Pyrroline-3-hydroxy-5-carboxylate => Hydroxyproline. Hydroxyproline + NAD+ <=> L-1-Pyrroline-3-hydroxy-5-carboxylate + NADH + H+ (R03291, EC 1.5.1.2). Catalysed by pyrroline-5-carboxylate reductase: WQO_14885.
L-1-Pyrroline-3-hydroxy-5-carboxylate => Hydroxyproline. Hydroxyproline + NADP+ <=> L-1-Pyrroline-3-hydroxy-5-carboxylate + NADPH + H+ (R03293, EC 1.5.1.2). Catalysed by pyrroline-5-carboxylate reductase: WQO_14885.
L-4-Hydroxyglutamate semialdehyde => L-erythro-4-Hydroxyglutamate. L-erythro-4-Hydroxyglutamate + NADH + H+ <=> L-4-Hydroxyglutamate semialdehyde + NAD+ + H2O (R05051, EC 1.2.1.88). Catalysed by 1-pyrroline-5-carboxylate dehydrogenase: WQO_25530.
L-erythro-4-Hydroxyglutamate => (4R)-4-Hydroxy-2-oxoglutarate. L-erythro-4-Hydroxyglutamate + 2-Oxoglutarate <=> (4R)-4-Hydroxy-2-oxoglutarate + L-Glutamate (R05052, EC 2.6.1.1). Catalysed by aspartate aminotransferase: WQO_21275.
L-1-Pyrroline-3-hydroxy-5-carboxylate => L-erythro-4-Hydroxyglutamate. L-1-Pyrroline-3-hydroxy-5-carboxylate + NAD+ + 2 H2O <=> L-erythro-4-Hydroxyglutamate + NADH + H+ (R04444, EC 1.2.1.88). Catalysed by 1-pyrroline-5-carboxylate dehydrogenase: WQO_25530.
L-1-Pyrroline-3-hydroxy-5-carboxylate => L-erythro-4-Hydroxyglutamate. L-1-Pyrroline-3-hydroxy-5-carboxylate + NADP+ + 2 H2O <=> L-erythro-4-Hydroxyglutamate + NADPH + H+ (R04445, EC 1.2.1.88). Catalysed by 1-pyrroline-5-carboxylate dehydrogenase: WQO_25530.
L-Proline <=> D-Proline (R01255, EC 5.1.1.4). Catalysed by proline racemase: WQO_27360.
D-Proline => 1-Pyrroline-2-carboxylate. D-Proline + Oxygen <=> 1-Pyrroline-2-carboxylate + Hydrogen peroxide (R02894, EC 1.4.3.3). Catalysed by D-amino-acid oxidase: WQO_30645.
Peptide => L-Proline. Peptide + H2O <=> L-Proline + Peptide (R00135, EC 3.4.11.5). Catalysed by proline iminopeptidase: WQO_19960.

## Other genes on the map
WQO_11570: agmatinase [K25365; EC 3.5.3.7, 3.5.3.10]

Name of this pathway: Arginine and proline metabolism - Streptomyces globisporus
KEGG pathway sgb00330
Class: Metabolism > Amino acid metabolism

## Modules complete in this genome
Proline biosynthesis, glutamate => proline (M00015)
Proline degradation, proline => glutamate (M00970)
Proline metabolism (M00972)
